brassinolide biosynthesis II in Minicystis rosea
Subsystem of Minicystis-rosea (paromita98/RECONSTRUCTION-OF-GENOME-SCALE-METABOLIC-MODEL), a genome-scale metabolic model of Minicystis rosea. It holds 26 reactions.

1. 3beta-Hydroxyandrost-5-en-17-one:NAD+ 3-oxidoreductase/delta5-delta-4 isomerase (rxn01337_c0), EC 1.1.1.145
   NAD + DHA ⇌ H+ + NADH + Androstenedione  (cytosol)

2. 3beta-Hydroxyandrost-5-en-17-one:NADP+ 3-oxidoreductase (rxn01339_c0), EC 1.1.1.145
   NADP + DHA ⇌ H+ + NADPH + Androstenedione  (cytosol)

3. Pregnenolone:NAD+ 3-oxidoreductase (rxn01586_c0), EC 1.1.1.145
   NAD + Pregnenolone ⇌ H+ + NADH + Progesterone  (cytosol)

4. 5alpha-pregnane-3,20-dione:NADP+ 5-oxidoreductase (rxn01583_c0), EC 1.3.1.22, 1.3.1.4, 1.3.1.30
   H+ + NADPH + Progesterone → NADP + 5alpha-Pregnane-3,20-dione  (cytosol)

5. Pregnenolone:NADP+ 3-oxidoreductase (rxn01587_c0), EC 1.1.1.145
   NADP + Pregnenolone ⇌ H+ + NADPH + Progesterone  (cytosol)

6. Testosterone delta5-delat4-isomerase (rxn01809_c0), EC 1.1.1.145
   H+ + NADH + Testosterone ⇌ NAD + Androstenediol  (cytosol)

7. Testosterone delta5-delat4-isomerase (rxn01810_c0), EC 1.1.1.145
   H+ + NADPH + Testosterone ⇌ NADP + Androstenediol  (cytosol)

8. 5alpha-cholestan-3-one:NADP+ delta4-oxidoreductase (rxn01901_c0), EC 1.3.1.22, 1.3.1.4, 1.3.1.30
   H+ + NADPH + Cholestenone → NADP + 5alpha-Cholestan-3-one  (cytosol)

9. 3-Oxo-delta5-steroid delta5-delat4-isomerase (rxn01914_c0), EC 5.3.3.1
   3-Oxo-delta5-steroid ⇌ 3-Oxo-delta4-steroid  (cytosol)

10. Cortisol delta5-delat4-isomerase (rxn02038_c0), EC 1.1.1.145
   H+ + NADH + Cortisol ⇌ NAD + 11beta,17alpha,21-Trihydroxypregnenolone  (cytosol)

11. Cortisol delta5-delat4-isomerase (rxn02040_c0), EC 1.1.1.145
   H+ + NADPH + Cortisol ⇌ NADP + 11beta,17alpha,21-Trihydroxypregnenolone  (cytosol)

12. 4,5alpha-dihydrocortisone:NADP+ delta4-oxidoreductase (rxn02069_c0), EC 1.3.1.22, 1.3.1.4, 1.3.1.30
   H+ + NADPH + Cortisone → NADP + 4,5alpha-Dihydrocortisone  (cytosol)

13. 17alpha-Hydroxypregnenolone:NAD+ 3-oxidoreductase (rxn02385_c0), EC 1.1.1.145
   NAD + 17alpha-Hydroxypregnenolone ⇌ H+ + NADH + 17alpha-Hydroxyprogesterone  (cytosol)

14. 17alpha-Hydroxypregnenolone:NADP+ 3-oxidoreductase (rxn02386_c0), EC 1.1.1.145
   NADP + 17alpha-Hydroxypregnenolone ⇌ H+ + NADPH + 17alpha-Hydroxyprogesterone  (cytosol)

15. 21-Hydroxypregnenolone:NAD+ 3-oxidoreductase (rxn02905_c0), EC 1.1.1.145
   NAD + 21-Hydroxypregnenolone ⇌ H+ + NADH + DOC  (cytosol)

16. 21-Hydroxypregnenolone:NADP+ 3-oxidoreductase (rxn02906_c0), EC 1.1.1.145
   NADP + 21-Hydroxypregnenolone ⇌ H+ + NADPH + DOC  (cytosol)

17. 5alpha-Dihydrodeoxycorticosterone:NADP+ 5-oxidoreductase (rxn14322_c0), EC 1.3.1.22, 1.3.1.4, 1.3.1.30
   H+ + NADPH + DOC → NADP + Allopregnane-21-ol-3,20-dione  (cytosol)

18. 16alpha-Hydroxyandrost-4-ene-3,17-dione delta5-delat4-isomerase (rxn03198_c0), EC 1.1.1.145
   H+ + NADH + 4-Androsten-16alpha-ol-3,17-dione ⇌ NAD + 16alpha-Hydroxydehydroepiandrosterone  (cytosol)

19. 16alpha-Hydroxyandrost-4-ene-3,17-dione delta5-delat4-isomerase (rxn03199_c0), EC 1.1.1.145
   H+ + NADPH + 4-Androsten-16alpha-ol-3,17-dione ⇌ NADP + 16alpha-Hydroxydehydroepiandrosterone  (cytosol)

20. 11-Deoxycortisol delta5-delat4-isomerase (rxn03317_c0), EC 1.1.1.145
   H+ + NADH + Cortodoxone ⇌ NAD + 17alpha,21-Dihydroxypregnenolone  (cytosol)

21. 11-Deoxycortisol delta5-delat4-isomerase (rxn03319_c0), EC 1.1.1.145
   H+ + NADPH + Cortodoxone ⇌ NADP + 17alpha,21-Dihydroxypregnenolone  (cytosol)

22. Delta5-3-ketosteroid isomerase (rxn07271_c0), EC 5.3.3.1
   Campesterol ⇌ Campest-4-en-3beta-ol  (cytosol)

23. 3beta-hydroxycholanate 3-dehydrogenase (NAD+) forming isoLCA (rxn41954_c0), EC 1.1.1.391
   NAD + Isolithocholate ⇌ H+ + NADH + 3-Oxo-5beta-cholanate  (cytosol)

24. 3beta-hydroxycholanate 3-dehydrogenase (NADP+) forming isoLCA (rxn42689_c0), EC 1.1.1.393
   NADP + Isolithocholate ⇌ H+ + NADPH + 3-Oxo-5beta-cholanate  (cytosol)

25. 3beta-hydroxycholanate 3-dehydrogenase (NAD+) forming isoDCA (rxn42927_c0), EC 1.1.1.391
   NAD + 3beta,12alpha-dihydroxy-5beta-cholan-24-oate ⇌ H+ + NADH + (5beta,12alpha)-12-hydroxy-3-oxocholan-24-oate  (cytosol)

26. 3beta-hydroxycholanate 3-dehydrogenase (NADP+) forming isoDCA (rxn48035_c0), EC 1.1.1.393
   NADP + 3beta,12alpha-dihydroxy-5beta-cholan-24-oate ⇌ H+ + NADPH + (5beta,12alpha)-12-hydroxy-3-oxocholan-24-oate  (cytosol)